Organism: Lotus japonicus
Source: MapMan bin assignment (MapMan store resource 543)

Genes assigned to this bin (3):
- lotjagi1g1v0140500
- lotjagi3g1v0058000
- lotjagi3g1v0124500

MapMan bin: Protein homeostasis > protein quality control > mitochondrial Hsp70 chaperone system > co-chaperone (Hsp40)
Identifier: 19.1.3.2
Parent bin: Protein homeostasis > protein quality control > mitochondrial Hsp70 chaperone system
